Protein glycosylation in Paecilomyces variotii No. 5

Class: Protein modification. Proteins placed by automatic annotation (unreviewed entries).

Member: UDP-N-acetylglucosamine--dolichyl-phosphate N-acetylglucosaminephosphotransferase (EC 2.7.8.15). Genes: PVAR5_2472 (V5HVV4)
  a di-trans,poly-cis-dolichyl phosphate + UDP-N-acetyl-alpha-D-glucosamine = an N-acetyl-alpha-D-glucosaminyl-diphospho-di-trans,poly-cis-dolichol + UMP [RHEA:13289]
Member: dolichyldiphosphatase (EC 3.6.1.43). Genes: PVAR5_0105 (V5FIK1)
  a di-trans,poly-cis-dolichyl diphosphate + H2O = a di-trans,poly-cis-dolichyl phosphate + phosphate + H(+) [RHEA:14385]
Member: dolichyl-phosphate beta-D-mannosyltransferase (EC 2.4.1.83). Genes: PVAR5_7841 (V5I592)
  a di-trans,poly-cis-dolichyl phosphate + GDP-alpha-D-mannose = a di-trans,poly-cis-dolichyl beta-D-mannosyl phosphate + GDP [RHEA:21184]
Member: dolichyl-diphosphooligosaccharide--protein glycotransferase (EC 2.4.99.18). Genes: PVAR5_1282 (V5F9B0)
  a di-trans,poly-cis-dolichyl diphosphooligosaccharide + L-asparaginyl-[protein] = N(4)-(oligosaccharide-(1->4)-N-acetyl-beta-D-glucosaminyl-(1->4)-N-acetyl-beta-D-glucosaminyl)-L-asparaginyl-[protein] + a di-trans,poly-cis-dolichyl diphosphate + H(+) [RHEA:22980]
Member: GDP-Man:Man2GlcNAc2-PP-dolichol alpha-1,6-mannosyltransferase (EC 2.4.1.257); GDP-Man:Man1GlcNAc2-PP-dolichol alpha-1,3-mannosyltransferase (EC 2.4.1.132). Genes: PVAR5_1782 (V5FTZ8)
  an alpha-D-Man-(1->3)-beta-D-Man-(1->4)-beta-D-GlcNAc-(1->4)-alpha-D-GlcNAc-diphospho-di-trans,poly-cis-dolichol + GDP-alpha-D-mannose = an alpha-D-Man-(1->3)-[alpha-D-Man-(1->6)]-beta-D-Man-(1->4)-beta-D-GlcNAc-(1->4)-alpha-D-GlcNAc-diphospho-di-trans,poly-cis-dolichol + GDP + H(+) [RHEA:29519]
  a beta-D-Man-(1->4)-beta-D-GlcNAc-(1->4)-alpha-D-GlcNAc-diphospho-di-trans,poly-cis-dolichol + GDP-alpha-D-mannose = an alpha-D-Man-(1->3)-beta-D-Man-(1->4)-beta-D-GlcNAc-(1->4)-alpha-D-GlcNAc-diphospho-di-trans,poly-cis-dolichol + GDP + H(+) [RHEA:29515]
Member: GDP-Man:Man3GlcNAc2-PP-dolichol alpha-1,2-mannosyltransferase (EC 2.4.1.131). Genes: PVAR5_1859 (V5FU71)
  an alpha-D-Man-(1->3)-[alpha-D-Man-(1->6)]-beta-D-Man-(1->4)-beta-D-GlcNAc-(1->4)-alpha-D-GlcNAc-diphospho-di-trans,poly-cis-dolichol + 2 GDP-alpha-D-mannose = an alpha-D-Man-(1->2)-alpha-D-Man-(1->2)-alpha-D-Man-(1->3)-[alpha-D-Man-(1->6)]-beta-D-Man-(1->4)-beta-D-GlcNAc-(1->4)-alpha-D-GlcNAc-diphospho-di-trans,poly-cis-dolichol + 2 GDP + 2 H(+) [RHEA:29523]
Member: dolichyl-P-Man:Man5GlcNAc2-PP-dolichol alpha-1,3-mannosyltransferase (EC 2.4.1.258). Genes: PVAR5_7665 (V5GAA3)
  an alpha-D-Man-(1->2)-alpha-D-Man-(1->2)-alpha-D-Man-(1->3)-[alpha-D-Man-(1->6)]-beta-D-Man-(1->4)-beta-D-GlcNAc-(1->4)-alpha-D-GlcNAc-diphospho-di-trans,poly-cis-dolichol + a di-trans,poly-cis-dolichyl beta-D-mannosyl phosphate = an alpha-D-Man-(1->2)-alpha-D-Man-(1->2)-alpha-D-Man-(1->3)-[alpha-D-Man-(1->3)-alpha-D-Man-(1->6)]-beta-D-Man-(1->4)-beta-D-GlcNAc-(1->4)-alpha-D-GlcNAc-diphospho-di-trans,poly-cis-dolichol + a di-trans,poly-cis-dolichyl phosphate + H(+) [RHEA:29527]
Member: dolichyl-P-Man:Man7GlcNAc2-PP-dolichol alpha-1,6-mannosyltransferase (EC 2.4.1.260). Genes: PVAR5_8806 (V5I643)
  an alpha-D-Man-(1->2)-alpha-D-Man-(1->2)-alpha-D-Man-(1->3)-[alpha-D-Man-(1->2)-alpha-D-Man-(1->3)-alpha-D-Man-(1->6)]-beta-D-Man-(1->4)-beta-D-GlcNAc-(1->4)-alpha-D-GlcNAc-diphospho-di-trans,poly-cis-dolichol + a di-trans,poly-cis-dolichyl beta-D-mannosyl phosphate = an alpha-D-Man-(1->2)-alpha-D-Man-(1->2)-alpha-D-Man-(1->3)-[alpha-D-Man-(1->2)-alpha-D-Man-(1->3)-[alpha-D-Man-(1->6)]-alpha-D-Man-(1->6)]-beta-D-Man-(1->4)-beta-D-GlcNAc-(1->4)-alpha-D-GlcNAc-diphospho-di-trans,poly-cis-dolichol + a di-trans,poly-cis-dolichyl phosphate + H(+) [RHEA:29535]
Member: dolichyl-P-Glc:Glc2Man9GlcNAc2-PP-dolichol alpha-1,2-glucosyltransferase (EC 2.4.1.256). Genes: PVAR5_2461 (V5FB69)
  an alpha-D-Glc-(1->3)-alpha-D-Glc-(1->3)-alpha-D-Man-(1->2)-alpha-D-Man-(1->2)-alpha-D-Man-(1->3)-[alpha-D-Man-(1->2)-alpha-D-Man-(1->3)-[alpha-D-Man-(1->2)-alpha-D-Man-(1->6)]-alpha-D-Man-(1->6)]-beta-D-Man-(1->4)-beta-D-GlcNAc-(1->4)-alpha-D-GlcNAc-diphospho-di-trans,poly-cis-dolichol + a di-trans,poly-cis-dolichyl beta-D-glucosyl phosphate = a alpha-D-Glc-(1->2)-alpha-D-Glc-(1->3)-alpha-D-Glc-(1->3)-alpha-D-Man-(1->2)-alpha-D-Man-(1->2)-alpha-D-Man-(1->3)-[alpha-D-Man-(1->2)-alpha-D-Man-(1->3)-[alpha-D-Man-(1->2)-alpha-D-Man-(1->6)]-alpha-D-Man-(1->6)]-beta-D-Man-(1->4)-beta-D-GlcNAc-(1->4)-alpha-D-GlcNAc-diphospho-di-trans,poly-cis-dolichol + a di-trans,poly-cis-dolichyl phosphate + H(+) [RHEA:29543]
Member: dolichyl-P-Glc:Glc1Man9GlcNAc2-PP-dolichol alpha-1,3-glucosyltransferase (EC 2.4.1.265). Genes: PVAR5_0388 (V5F7J2)
  an alpha-D-Glc-(1->3)-alpha-D-Man-(1->2)-alpha-D-Man-(1->2)-alpha-D-Man-(1->3)-[alpha-D-Man-(1->2)-alpha-D-Man-(1->3)-[alpha-D-Man-(1->2)-alpha-D-Man-(1->6)]-alpha-D-Man-(1->6)]-beta-D-Man-(1->4)-beta-D-GlcNAc-(1->4)-alpha-D-GlcNAc-diphospho-di-trans,poly-cis-dolichol + a di-trans,poly-cis-dolichyl beta-D-glucosyl phosphate = an alpha-D-Glc-(1->3)-alpha-D-Glc-(1->3)-alpha-D-Man-(1->2)-alpha-D-Man-(1->2)-alpha-D-Man-(1->3)-[alpha-D-Man-(1->2)-alpha-D-Man-(1->3)-[alpha-D-Man-(1->2)-alpha-D-Man-(1->6)]-alpha-D-Man-(1->6)]-beta-D-Man-(1->4)-beta-D-GlcNAc-(1->4)-alpha-D-GlcNAc-diphospho-di-trans,poly-cis-dolichol + a di-trans,poly-cis-dolichyl phosphate + H(+) [RHEA:31307]
Member: ditrans,polycis-polyprenyl diphosphate synthase [(2E,6E)-farnesyl diphosphate specific] (EC 2.5.1.87). Genes: PVAR5_8292 (V5GBZ2)
  n isopentenyl diphosphate + (2E,6E)-farnesyl diphosphate = a di-trans,poly-cis-polyprenyl diphosphate + n diphosphate [RHEA:53008]
Member: dolichyl-phosphate-mannose--protein mannosyltransferase (EC 2.4.1.109). Genes: PVAR5_0801 (V5FRE0), PVAR5_1289 (V5FSN5)
  a di-trans,poly-cis-dolichyl beta-D-mannosyl phosphate + L-threonyl-[protein] = 3-O-(alpha-D-mannosyl)-L-threonyl-[protein] + a di-trans,poly-cis-dolichyl phosphate + H(+) [RHEA:53396]
  a di-trans,poly-cis-dolichyl beta-D-mannosyl phosphate + L-seryl-[protein] = 3-O-(alpha-D-mannosyl)-L-seryl-[protein] + a di-trans,poly-cis-dolichyl phosphate + H(+) [RHEA:17377]
Member: mannosyl-oligosaccharide 1,2-alpha-mannosidase (EC 3.2.1.113). Genes: PVAR5_5036 (V5G6A8)
  N(4)-(alpha-D-Man-(1->2)-alpha-D-Man-(1->2)-alpha-D-Man-(1->3)-[alpha-D-Man-(1->2)-alpha-D-Man-(1->3)-[alpha-D-Man-(1->2)-alpha-D-Man-(1->6)]-alpha-D-Man-(1->6)]-beta-D-Man-(1->4)-beta-D-GlcNAc-(1->4)-beta-D-GlcNAc)-L-asparaginyl-[protein] (N-glucan mannose isomer 9A1,2,3B1,2,3) + 4 H2O = N(4)-(alpha-D-Man-(1->3)-[alpha-D-Man-(1->3)-[alpha-D-Man-(1->6)]-alpha-D-Man-(1->6)]-beta-D-Man-(1->4)-beta-D-GlcNAc-(1->4)-beta-D-GlcNAc)-L-asparaginyl-[protein] (N-glucan mannose isomer 5A1,2) + 4 beta-D-mannose [RHEA:56008]
  N(4)-(alpha-D-Man-(1->2)-alpha-D-Man-(1->2)-alpha-D-Man-(1->3)-[alpha-D-Man-(1->3)-[alpha-D-Man-(1->2)-alpha-D-Man-(1->6)]-alpha-D-Man-(1->6)]-beta-D-Man-(1->4)-beta-D-GlcNAc-(1->4)-beta-D-GlcNAc)-L-asparaginyl-[protein] (N-glucan mannose isomer 8A1,2,3B1,3) + 3 H2O = N(4)-(alpha-D-Man-(1->3)-[alpha-D-Man-(1->3)-[alpha-D-Man-(1->6)]-alpha-D-Man-(1->6)]-beta-D-Man-(1->4)-beta-D-GlcNAc-(1->4)-beta-D-GlcNAc)-L-asparaginyl-[protein] (N-glucan mannose isomer 5A1,2) + 3 beta-D-mannose [RHEA:56028]
Member: mannosyl-oligosaccharide 1,2-alpha-mannosidase (EC 3.2.1.113). Genes: PVAR5_7450 (V5FLC1)
  N(4)-(alpha-D-Man-(1->2)-alpha-D-Man-(1->2)-alpha-D-Man-(1->3)-[alpha-D-Man-(1->3)-[alpha-D-Man-(1->2)-alpha-D-Man-(1->6)]-alpha-D-Man-(1->6)]-beta-D-Man-(1->4)-beta-D-GlcNAc-(1->4)-beta-D-GlcNAc)-L-asparaginyl-[protein] (N-glucan mannose isomer 8A1,2,3B1,3) + 3 H2O = N(4)-(alpha-D-Man-(1->3)-[alpha-D-Man-(1->3)-[alpha-D-Man-(1->6)]-alpha-D-Man-(1->6)]-beta-D-Man-(1->4)-beta-D-GlcNAc-(1->4)-beta-D-GlcNAc)-L-asparaginyl-[protein] (N-glucan mannose isomer 5A1,2) + 3 beta-D-mannose [RHEA:56028]
  N(4)-(alpha-D-Man-(1->2)-alpha-D-Man-(1->2)-alpha-D-Man-(1->3)-[alpha-D-Man-(1->2)-alpha-D-Man-(1->3)-[alpha-D-Man-(1->2)-alpha-D-Man-(1->6)]-alpha-D-Man-(1->6)]-beta-D-Man-(1->4)-beta-D-GlcNAc-(1->4)-beta-D-GlcNAc)-L-asparaginyl-[protein] (N-glucan mannose isomer 9A1,2,3B1,2,3) + 4 H2O = N(4)-(alpha-D-Man-(1->3)-[alpha-D-Man-(1->3)-[alpha-D-Man-(1->6)]-alpha-D-Man-(1->6)]-beta-D-Man-(1->4)-beta-D-GlcNAc-(1->4)-beta-D-GlcNAc)-L-asparaginyl-[protein] (N-glucan mannose isomer 5A1,2) + 4 beta-D-mannose [RHEA:56008]
Member: polyprenal reductase (EC 1.3.1.94). Genes: PVAR5_6454 (V5FIZ2)
  a di-trans,poly-cis-dolichal + NADP(+) = a di-trans,poly-cis-polyprenal + NADPH + H(+) [RHEA:80727]
Other members. Genes: PVAR5_1316 (V5FLK1), PVAR5_0718 (V5FR69), PVAR5_3526 (V5FS99), PVAR5_1174 (V5FSC4), PVAR5_3470 (V5FYM0), PVAR5_6756 (V5G140), PVAR5_3581 (V5G268), PVAR5_7182 (V5G275), PVAR5_4278 (V5G432), PVAR5_7961 (V5GB28), PVAR5_8879 (V5GGS4), PVAR5_0233 (V5HQT4), PVAR5_6015 (V5I2W2), PVAR5_7945 (V5I5D1)
